MapMan bin: RNA processing > RNA surveillance > mRNA deadenylation-dependent decay > mRNA decapping complex > hydrolase component DCP2
Species: Calamus simplicifolius
Database: MapMan bin assignment (PLAZA 5.0)
Identifier: 16.4.2.2.2
Parent bin: RNA processing > RNA surveillance > mRNA deadenylation-dependent decay > mRNA decapping complex

Genes assigned to this bin (1):
- CALSI_Maker00008708
